Styrene degradation - Gimibacter soli
KEGG pathway gso00643
Organism: Gimibacter soli (Prokaryotes > Bacteria > Alphaproteobacteria > Gimibacter)
Genes are placed on KEGG's reference pathway by orthology. The organism may not use every step.
Class: Metabolism > Xenobiotics biodegradation and metabolism

[Reactions]
  4-Maleylacetoacetate <=> 4-Fumarylacetoacetate (R03181, EC 5.2.1.2). Catalysed by maleylacetoacetate isomerase: maiA (PH603_09010).
  4-Fumarylacetoacetate => Fumarate + Acetoacetate. Acetoacetate + Fumarate <=> 4-Fumarylacetoacetate + H2O (R01364, EC 3.7.1.2). Catalysed by fumarylacetoacetate (FAA) hydrolase: PH603_09005.
  Acrylic acid => Propenoyl-CoA. Acetyl-CoA + Acrylic acid <=> Acetate + Propenoyl-CoA (R05509, EC 2.8.3.12). Catalysed by glutaconate CoA-transferase, subunit A: PH603_02740; glutaconate CoA-transferase, subunit B: PH603_02745.
